Organism: Eucalyptus grandis
Source: MapMan bin assignment (PLAZA 5.0)

Genes assigned to this bin (1):
- LOC104433660 (mannosyl-oligosaccharide glucosidase GCS1)

MapMan bin: Protein modification > glycosylation > N-linked glycosylation > complex N-glycan maturation > class-I glucosidase I
Identifier: 18.1.1.6.1
Parent bin: Protein modification > glycosylation > N-linked glycosylation > complex N-glycan maturation
